Benzoate degradation - Actibacterium sp. EMB200-NS6
KEGG pathway con00362
Organism: Actibacterium sp. EMB200-NS6 (Prokaryotes > Bacteria > Alphaproteobacteria > Actibacterium)
The steps and any description are KEGG's general ones. This genome's genes are matched to them by orthology.
Only part of this genome's gene assignments is listed here.
Class: Metabolism > Xenobiotics biodegradation and metabolism

[Catechol ortho-cleavage, catechol => 3-oxoadipate (module M00568, partly present)]
Step 1: Catechol => cis,cis-Muconate. Catechol + Oxygen <=> cis,cis-Muconate (R00817, EC 1.13.11.1). Catalysed by catechol 1,2-dioxygenase: TQ29_16525.
Step 2: cis,cis-Muconate <=> (S)-5-Oxo-2,5-dihydrofuran-2-acetate (R06989, EC 5.5.1.1). Catalysed by muconate cycloisomerase: TQ29_16470.
Step 3: (S)-5-Oxo-2,5-dihydrofuran-2-acetate <=> 2-Oxo-2,3-dihydrofuran-5-acetate. Reaction R06990.
Step 4: 2-Oxo-2,3-dihydrofuran-5-acetate => 3-Oxoadipate. 2-Oxo-2,3-dihydrofuran-5-acetate + H2O <=> 3-Oxoadipate (R02991, EC 3.1.1.24). Catalysed by 3-oxoadipate enol-lactonase: TQ29_05780.

[Further reactions]
- Cyclohexane-1-carboxylate => trans-4-Hydroxycyclohexanecarboxylate. Cyclohexane-1-carboxylate + 2 Reduced ferredoxin + Oxygen + 2 H+ <=> trans-4-Hydroxycyclohexanecarboxylate + 2 Oxidized ferredoxin + H2O (R13327, EC 1.14.15.40). Catalysed by 3-phenylpropionate/trans-cinnamate dioxygenase ferredoxin reductase component: TQ29_01480, TQ29_05655, TQ29_19095.
- Catechol => 2-Hydroxymuconate semialdehyde. Catechol + Oxygen <=> 2-Hydroxymuconate semialdehyde (R00816, EC 1.13.11.2). Catalysed by catechol 2,3-dioxygenase: TQ29_19100; catechol 2,3-dioxygenase: TQ29_02580.
- 2-Hydroxy-2,4-pentadienoate => 4-Hydroxy-2-oxopentanoate. 2-Hydroxy-2,4-pentadienoate + H2O <=> 4-Hydroxy-2-oxopentanoate (R02601, EC 4.2.1.80). Catalysed by 2-keto-4-pentenoate hydratase: TQ29_16135, TQ29_16180.
- 4-Hydroxy-2-oxopentanoate => Acetaldehyde + Pyruvate. Acetaldehyde + Pyruvate <=> 4-Hydroxy-2-oxopentanoate (R00750, EC 4.1.3.39). Catalysed by 4-hydroxy 2-oxovalerate aldolase: TQ29_16125, TQ29_16170.
- Acetaldehyde <=> Acetyl-CoA. Acetaldehyde + CoA + NAD+ <=> Acetyl-CoA + NADH + H+ (R00228, EC 1.2.1.10). Catalysed by acetaldehyde dehydrogenase: TQ29_16130, TQ29_16175.
- 3-Oxoadipyl-CoA => Succinyl-CoA + Acetyl-CoA. Succinyl-CoA + Acetyl-CoA <=> CoA + 3-Oxoadipyl-CoA (R00829, EC 2.3.1.16). Catalysed by acetyl-CoA acyltransferase: TQ29_18105.
- 3,4-Dihydroxybenzoate => 3-Carboxy-cis,cis-muconate. 3,4-Dihydroxybenzoate + Oxygen <=> 3-Carboxy-cis,cis-muconate (R01631, EC 1.13.11.3). Catalysed by protocatechuate 3,4-dioxygenase, alpha subunit: TQ29_05795; protocatechuate 3,4-dioxygenase, beta subunit: TQ29_05790.
- 3-Carboxy-cis,cis-muconate => 2-Carboxy-2,5-dihydro-5-oxofuran-2-acetate. 2-Carboxy-2,5-dihydro-5-oxofuran-2-acetate <=> 3-Carboxy-cis,cis-muconate (R03307, EC 5.5.1.2). Catalysed by 3-carboxy-cis,cis-muconate cycloisomerase: TQ29_05805.
- 2-Carboxy-2,5-dihydro-5-oxofuran-2-acetate <=> 2-Oxo-2,3-dihydrofuran-5-acetate. 2-Carboxy-2,5-dihydro-5-oxofuran-2-acetate <=> 2-Oxo-2,3-dihydrofuran-5-acetate + CO2 (R03470, EC 4.1.1.44). Catalysed by 4-carboxymuconolactone decarboxylase: TQ29_05785, TQ29_06385, TQ29_17625.
- 3,4-Dihydroxybenzoate => 4-Carboxy-2-hydroxymuconate semialdehyde. 3,4-Dihydroxybenzoate + Oxygen <=> 4-Carboxy-2-hydroxymuconate semialdehyde (R01632, EC 1.13.11.8). Catalysed by protocatechuate 4,5-dioxygenase, beta chain: TQ29_16210.
- 4-Hydroxybenzoate <=> 3,4-Dihydroxybenzoate. 4-Hydroxybenzoate + Oxygen + NADPH + H+ <=> 3,4-Dihydroxybenzoate + NADP+ + H2O (R01298, EC 1.14.13.2). Catalysed by p-hydroxybenzoate 3-monooxygenase: TQ29_16550.
- 3-Hydroxypimeloyl-CoA => 3-Oxopimeloyl-CoA. 3-Hydroxypimeloyl-CoA + NAD+ <=> 3-Oxopimeloyl-CoA + NADH + H+ (R05305, EC 1.1.1.35). Catalysed by 3-hydroxyacyl-CoA dehydrogenase / enoyl-CoA hydratase / 3-hydroxybutyryl-CoA epimerase: TQ29_04365, TQ29_17695; 3-hydroxyacyl-CoA dehydrogenase: TQ29_12955, TQ29_18110.
- 3-Oxopimeloyl-CoA => Glutaryl-CoA. 3-Oxopimeloyl-CoA + CoA <=> Glutaryl-CoA + Acetyl-CoA (R05586, EC 2.3.1.16). Catalysed by acetyl-CoA acyltransferase: TQ29_18105.
- Glutaryl-CoA => Crotonoyl-CoA. Glutaryl-CoA + Electron-transferring flavoprotein <=> Crotonoyl-CoA + Reduced electron-transferring flavoprotein + CO2 (R02488, EC 1.3.8.6). Catalysed by glutaryl-CoA dehydrogenase: TQ29_13545.
- Crotonoyl-CoA => (S)-3-Hydroxybutanoyl-CoA. (S)-3-Hydroxybutanoyl-CoA <=> Crotonoyl-CoA + H2O (R03026, EC 4.2.1.17). Catalysed by enoyl-CoA hydratase: TQ29_17560; 3-hydroxyacyl-CoA dehydrogenase / enoyl-CoA hydratase / 3-hydroxybutyryl-CoA epimerase: TQ29_04365, TQ29_17695.
- (S)-3-Hydroxybutanoyl-CoA => Acetoacetyl-CoA. (S)-3-Hydroxybutanoyl-CoA + NADP+ <=> Acetoacetyl-CoA + NADPH + H+ (R01976, EC 1.1.1.157). Catalysed by 3-hydroxybutyryl-CoA dehydrogenase: TQ29_01795.
- Acetoacetyl-CoA => Acetyl-CoA. 2 Acetyl-CoA <=> CoA + Acetoacetyl-CoA (R00238, EC 2.3.1.16, 2.3.1.9). Catalysed by acetyl-CoA C-acetyltransferase: TQ29_04375, TQ29_09250, TQ29_15225, TQ29_17555, TQ29_17700; acetyl-CoA acyltransferase: TQ29_18105.
- 3-Hydroxybenzoate => 2,5-Dihydroxybenzoate. 3-Hydroxybenzoate + Oxygen + NADH + H+ <=> 2,5-Dihydroxybenzoate + NAD+ + H2O (R02589, EC 1.14.13.24). Catalysed by 3-hydroxybenzoate 6-monooxygenase: TQ29_16425.
- 3-Sulfocatechol => 2-Hydroxymuconate. 3-Sulfocatechol + Oxygen + H2O <=> 2-Hydroxymuconate + Sulfite (R07795, EC 1.13.11.2). Catalysed by catechol 2,3-dioxygenase: TQ29_19100; catechol 2,3-dioxygenase: TQ29_02580.
- Benzoate => (1R,6S)-1,6-Dihydroxycyclohexa-2,4-diene-1-carboxylate. Benzoate + NADH + H+ + Oxygen <=> (1R,6S)-1,6-Dihydroxycyclohexa-2,4-diene-1-carboxylate + NAD+ (R05621, EC 1.14.12.10). Catalysed by benzoate/toluate 1,2-dioxygenase subunit beta: TQ29_16480.
- (1R,6S)-1,6-Dihydroxycyclohexa-2,4-diene-1-carboxylate => Catechol. (1R,6S)-1,6-Dihydroxycyclohexa-2,4-diene-1-carboxylate + NAD+ <=> Catechol + NADH + CO2 + H+ (R00813, EC 1.3.1.25). Catalysed by dihydroxycyclohexadiene carboxylate dehydrogenase: benD (TQ29_16490).
- Benzoate => (1R,6S)-1,6-Dihydroxycyclohexa-2,4-diene-1-carboxylate. Benzoate + NADPH + H+ + Oxygen <=> (1R,6S)-1,6-Dihydroxycyclohexa-2,4-diene-1-carboxylate + NADP+ (R05622, EC 1.14.12.10). Catalysed by benzoate/toluate 1,2-dioxygenase subunit beta: TQ29_16480.
